(R)-pantothenate biosynthesis in Microbacterium thalassium

Class: Cofactor biosynthesis. Proteins placed by automatic annotation (unreviewed entries).

Sub-pathway: (R)-pantoate from 3-methyl-2-oxobutanoate
Step 1 of 2: 3-methyl-2-oxobutanoate hydroxymethyltransferase (EC 2.1.2.11). Genes: panB (HD594_000105, A0A7X0KT75)
  (6R)-5,10-methylene-5,6,7,8-tetrahydrofolate + 3-methyl-2-oxobutanoate + H2O = 2-dehydropantoate + (6S)-5,6,7,8-tetrahydrofolate [RHEA:11824]

Sub-pathway: (R)-pantothenate from (R)-pantoate and beta-alanine
Step 1 of 1: pantoate--beta-alanine ligase (AMP-forming) (EC 6.3.2.1). Genes: panC (HD594_000104, A0A7X0KT64)
  (R)-pantoate + beta-alanine + ATP = (R)-pantothenate + AMP + diphosphate + H(+) [RHEA:10912]
